Organism: Ruminiclostridium hungatei. Proteins placed by automatic annotation (unreviewed entries).

Sub-pathway: (R)-pantoate from 3-methyl-2-oxobutanoate
Step 1 of 2: 3-methyl-2-oxobutanoate hydroxymethyltransferase (EC 2.1.2.11). Genes: panB (CLHUN_04920, A0A1V4SS06)
  (6R)-5,10-methylene-5,6,7,8-tetrahydrofolate + 3-methyl-2-oxobutanoate + H2O = 2-dehydropantoate + (6S)-5,6,7,8-tetrahydrofolate [RHEA:11824]
Step 2 of 2: 2-dehydropantoate 2-reductase (EC 1.1.1.169). Genes: CLHUN_27130 (A0A1V4SHL5)
  (R)-pantoate + NADP(+) = 2-dehydropantoate + NADPH + H(+) [RHEA:16233]

Sub-pathway: beta-alanine from L-aspartate
Step 1 of 1: aspartate 1-decarboxylase (EC 4.1.1.11). Genes: panD (CLHUN_04940, A0A1V4SQ59)
  L-aspartate + H(+) = beta-alanine + CO2 [RHEA:19497]

Sub-pathway: (R)-pantothenate from (R)-pantoate and beta-alanine
Step 1 of 1: pantoate--beta-alanine ligase (AMP-forming) (EC 6.3.2.1). Genes: panC (CLHUN_04930, A0A1V4SQ36)
  (R)-pantoate + beta-alanine + ATP = (R)-pantothenate + AMP + diphosphate + H(+) [RHEA:10912]

Pathway: (R)-pantothenate biosynthesis (cofactor biosynthesis) in Ruminiclostridium hungatei.
